Pathway: Lysine degradation - Geobacillus sp. Y412MC52
KEGG pathway gya00310
Organism: Geobacillus sp. Y412MC52 (Prokaryotes > Bacteria > Bacilli > Geobacillus)
The steps and any description are KEGG's general ones. This genome's genes are matched to them by orthology.
Class: Metabolism > Amino acid metabolism

Reactions
5-Aminopentanoate <=> 5-Oxopentanoate. 5-Aminopentanoate + 2-Oxoglutarate <=> 5-Oxopentanoate + L-Glutamate (R02274, EC 2.6.1.48). Catalysed by 4-aminobutyrate aminotransferase / (S)-3-amino-2-methylpropionate transaminase / 5-aminovalerate transaminase: GYMC52_1885.
Crotonoyl-CoA => (S)-3-Hydroxybutanoyl-CoA. (S)-3-Hydroxybutanoyl-CoA <=> Crotonoyl-CoA + H2O (R03026, EC 4.2.1.17). Catalysed by enoyl-CoA hydratase: GYMC52_1994.
Acetoacetyl-CoA => Acetyl-CoA. 2 Acetyl-CoA <=> CoA + Acetoacetyl-CoA (R00238, EC 2.3.1.9). Catalysed by acetyl-CoA C-acetyltransferase: GYMC52_1626, GYMC52_3485.
[Dihydrolipoyllysine-residue succinyltransferase] S-glutaryldihydrolipoyllysine => Glutaryl-CoA. Glutaryl-CoA + Enzyme N6-(dihydrolipoyl)lysine <=> CoA + [Dihydrolipoyllysine-residue succinyltransferase] S-glutaryldihydrolipoyllysine (R02571, EC 2.3.1.61). Catalysed by 2-oxoglutarate dehydrogenase E2 component (dihydrolipoamide succinyltransferase): GYMC52_0924.
Enzyme N6-(dihydrolipoyl)lysine => Enzyme N6-(lipoyl)lysine. Enzyme N6-(dihydrolipoyl)lysine + NAD+ <=> Enzyme N6-(lipoyl)lysine + NADH + H+ (R07618, EC 1.8.1.4). Catalysed by dihydrolipoyl dehydrogenase: GYMC52_0961, GYMC52_2401.
D-Lysine <=> 6-Amino-2-oxohexanoate. D-Lysine + 2-Oxo acid <=> 6-Amino-2-oxohexanoate + D-Amino acid (R02851, EC 2.6.1.21). Catalysed by D-alanine transaminase: GYMC52_0599.
4-Trimethylammoniobutanal => 4-Trimethylammoniobutanoate. 4-Trimethylammoniobutanal + NAD+ + H2O <=> 4-Trimethylammoniobutanoate + NADH + H+ (R03283, EC 1.2.1.3). Catalysed by aldehyde dehydrogenase (NAD+): GYMC52_0176, GYMC52_1435, GYMC52_1992.
